A KEGG organism pathway
Organism: Rhodococcus aetherivorans (Prokaryotes > Bacteria > Actinomycetota > Rhodococcus)
Projected from a reference pathway through KEGG orthologs, so not all of it need apply to this organism.

## Reactions
* L-4-Hydroxyphenylglycine + L-Arginine + L-Serine => Nocardicin G. 5 ATP + 3 L-4-Hydroxyphenylglycine + L-Arginine + L-Serine + H2O <=> 5 AMP + 5 Diphosphate + Nocardicin G + L-4-Hydroxyphenylglycyl-L-arginine (R10880). Catalysed by MbtH protein: AAT18_04485.
* L-Aspartate => 4-Phospho-L-aspartate. ATP + L-Aspartate <=> ADP + 4-Phospho-L-aspartate (R00480, EC 2.7.2.4). Catalysed by aspartate kinase: AAT18_02650.
* Sulfate => Adenylyl sulfate. ATP + Sulfate <=> Diphosphate + Adenylyl sulfate (R00529, EC 2.7.7.4). Catalysed by bifunctional enzyme CysN/CysC: AAT18_10090; sulfate adenylyltransferase subunit 1: AAT18_16130; sulfate adenylyltransferase subunit 2: AAT18_10085, AAT18_16125.
* Pyruvate + L-Aspartate 4-semialdehyde => (2S,4S)-4-Hydroxy-2,3,4,5-tetrahydrodipicolinate. L-Aspartate 4-semialdehyde + Pyruvate <=> (2S,4S)-4-Hydroxy-2,3,4,5-tetrahydrodipicolinate + H2O (R10147, EC 4.3.3.7). Catalysed by 4-hydroxy-tetrahydrodipicolinate synthase: AAT18_11795, AAT18_20125, AAT18_20730.
* (2S,4S)-4-Hydroxy-2,3,4,5-tetrahydrodipicolinate => 2,3,4,5-Tetrahydrodipicolinate. 2,3,4,5-Tetrahydrodipicolinate + NAD+ + H2O <=> (2S,4S)-4-Hydroxy-2,3,4,5-tetrahydrodipicolinate + NADH + H+ (R04198, EC 1.17.1.8). Catalysed by 4-hydroxy-tetrahydrodipicolinate reductase: AAT18_11765.
* (2S,4S)-4-Hydroxy-2,3,4,5-tetrahydrodipicolinate => 2,3,4,5-Tetrahydrodipicolinate. 2,3,4,5-Tetrahydrodipicolinate + NADP+ + H2O <=> (2S,4S)-4-Hydroxy-2,3,4,5-tetrahydrodipicolinate + NADPH + H+ (R04199, EC 1.17.1.8). Catalysed by 4-hydroxy-tetrahydrodipicolinate reductase: AAT18_11765.

## Other genes on the map
* AAT18_02655: aspartate-semialdehyde dehydrogenase [K00133; EC 1.2.1.11]

This pathway is Monobactam biosynthesis - Rhodococcus aetherivorans.
KEGG pathway rav00261
Class: Metabolism > Biosynthesis of other secondary metabolites

Monobactams are beta-lactam antibiotics containing a monocyclic beta-lactam nucleus, which is structurally different from penicillin and cephalosporin core structures with another fused ring. This diagram shows biosynthesis of nocardicin A, a naturally occurring monobactam, via the pentapeptide formed by condensation of L-4-hydroxyphenylglycine (L-pHPG), L-arginine and L-serine. Other naturally occurring monobactams are also shown but the biosynthetic pathway is not yet fully characterized. Sulfazecin and other 3-aminomonobactamic acid derivatives are derived from serine or threonine, and tabtoxinine-beta-lactam is a phytotoxin. Aztreonam, a synthetic monobactam originally isolated as SQ 26,180 from Chromobacterium violaceum, is the first clinically used monobactam.
